Ethylene biosynthesis from methionine

Organism: Dioscorea rotundata
Source: Plant Reactome R-DRO-1119334; GO: ethylene biosynthetic process (GO:0009693)

Inferred computationally, by protein orthology, from the curated rice pathway; names of forms and residue numbers follow that pathway's proteins.

Parent pathway: Ethylene biosynthesis and signaling

Steps in order:

(1) Methionine adenosyltransferase
Reaction: L-Met + ATP + H2O → AdoMet + Pi + PPi
Compartment: cytosol
Catalyst: S-adenosylmethionine synthetases, methionine adenosyltransferase activity (EC 2.5.1.6)
Where:
  L-Met = L-methionine zwitterion
  AdoMet = S-adenosyl-L-methionine zwitterion
  S-adenosylmethionine synthetases = any of LOC120263466, LOC120283539
Follows, from another pathway: 5-methyltetrahydropteroyltriglutamate--homocysteine S-methyltransferase (in S-adenosyl-L-methionine cycle)
Leads to: step 2

(2) 1-aminocyclopropane-1-carboxylate synthase
Reaction: AdoMet → 5'-methylthioadenosine + 1-aminocyclopropane-1-carboxylate
Compartment: cytosol
Catalyst: Homologues of aminocyclopropane carboxylase synthase (LOC_OS03G51740.1), 1-aminocyclopropane-1-carboxylate synthase activity (EC 4.4.1.14)
Where:
  5'-methylthioadenosine = 5'-S-methyl-5'-thioadenosine
  1-aminocyclopropane-1-carboxylate = 1-aminocyclopropanecarboxylic acid
  Homologues of aminocyclopropane carboxylase synthase (LOC_OS03G51740.1) = any of DRNTG_28698, LOC120274865
Leads on, in another pathway, to: Methylthioadenosine nucleosidase (in Methionine salvage pathway)

Participating genes (4): DRNTG_28698, LOC120263466, LOC120274865, LOC120283539